Organism: Dioscorea dumetorum
Source: MapMan bin assignment (PLAZA 5.0)

Genes assigned to this bin (1):
- DDU002G0491

MapMan bin: Vesicle trafficking > endocytic trafficking > ESCRT-mediated sorting > ESCRT-I complex > auxiliary VPS23-interacting component SH3P2
Identifier: 22.4.1.1.4
Parent bin: Vesicle trafficking > endocytic trafficking > ESCRT-mediated sorting > ESCRT-I complex
